Flavobacterium_sp__S1_bc01__testmultiplegenomes_RAST_fbamodel_SEED_model (TheMEMOLab/SalmonMicrobialGenomeAtlas_SMGA): Tryptophan metabolism
Organism: Flavobacterium sp. S1
10 reactions and 8 genes.
The model file names no subsystems; reactions are grouped by the subsystem or pathway that their identifiers have in BiGG, VMH, KEGG or MetaCyc, so a group may be only a fragment of its pathway.

1. 5-Hydroxykynurenamine decarboxy-lyase (rxn03360_c0), EC 4.1.1.28
   CO2 + 5-Hydroxykynurenamine ⇌ H+ + 5-Hydroxykynurenine  (cytosol_0)
   Genes: Flavobacterium_sp._S1_bc01__testmultiplegenomes.RAST.CDS.997 or Flavobacterium_sp._S1_bc01__testmultiplegenomes.RAST.CDS.998

2. L-Kynurenine,NADPH:oxygen oxidoreductase (3-hydroxylating) (rxn01438_c0), EC 1.14.13.9
   NADPH + O2 + H+ + L-Kynurenine → H2O + NADP + 3-Hydroxy-L-kynurenine  (cytosol_0)
   Genes: Flavobacterium_sp._S1_bc01__testmultiplegenomes.RAST.CDS.978

3. 3-Hydroxy-L-kynurenine hydrolase (rxn01930_c0), EC 3.7.1.3
   H2O + 3-Hydroxy-L-kynurenine → L-Alanine + H+ + 3-Hydroxyanthranilate  (cytosol_0)
   Genes: Flavobacterium_sp._S1_bc01__testmultiplegenomes.RAST.CDS.984

4. L-Kynurenine hydrolase (rxn00728_c0), EC 3.7.1.3
   H2O + L-Kynurenine ⇌ L-Alanine + H+ + Anthranilate  (cytosol_0)
   Genes: Flavobacterium_sp._S1_bc01__testmultiplegenomes.RAST.CDS.984

5. 3-Hydroxyanthranilate:oxygen 3,4-oxidoreductase (decyclizing) (rxn01927_c0), EC 1.13.11.6
   O2 + 3-Hydroxyanthranilate → H+ + 2-Amino-3-carboxymuconate semialdehyde  (cytosol_0)
   Genes: Flavobacterium_sp._S1_bc01__testmultiplegenomes.RAST.CDS.1609

6. rxn02989 (rxn02989_c0)
   2-Amino-3-carboxymuconate semialdehyde → H2O + Quinolinate  (cytosol_0)
   Genes: unknown gene

7. L-Tryptophan decarboxy-lyase (rxn00484_c0), EC 4.1.1.105, 4.1.1.28
   L-Tryptophan + H+ → CO2 + Tryptamine  (cytosol_0)
   Genes: Flavobacterium_sp._S1_bc01__testmultiplegenomes.RAST.CDS.997 or Flavobacterium_sp._S1_bc01__testmultiplegenomes.RAST.CDS.998

8. 5-Hydroxy-L-tryptophan decarboxy-lyase (rxn01948_c0), EC 4.1.1.28
   H+ + 5-Hydroxy-L-tryptophan → CO2 + Serotonin  (cytosol_0)
   Genes: Flavobacterium_sp._S1_bc01__testmultiplegenomes.RAST.CDS.997 or Flavobacterium_sp._S1_bc01__testmultiplegenomes.RAST.CDS.998

9. Indole-3-acetamide amidohydrolase (rxn02222_c0), EC 3.5.1.4
   H2O + Indole-3-acetamide → NH3 + Indoleacetate  (cytosol_0)
   Genes: Flavobacterium_sp._S1_bc01__testmultiplegenomes.RAST.CDS.13 or Flavobacterium_sp._S1_bc01__testmultiplegenomes.RAST.CDS.1732

10. L-tryptophan:oxygen 2,3-oxidoreductase (decyclizing) (rxn00478_c0), EC 1.13.11.11, 1.13.11.52
   O2 + L-Tryptophan → N-Formylkynurenine  (cytosol_0)
   Genes: Flavobacterium_sp._S1_bc01__testmultiplegenomes.RAST.CDS.1671